A KEGG organism pathway
Organism: Microcebus murinus (gray mouse lemur) (Eukaryotes > Animals > Mammals > Primates)
Genes are placed on KEGG's reference pathway by orthology. The organism may not use every step.

Reaction sequence 1:
(1) Lactosylceramide => Globotriaosylceramide. UDP-D-galactose + Lactosylceramide <=> UDP + Globotriaosylceramide (R05960, EC 2.4.1.228). Catalysed by lactosylceramide 4-alpha-galactosyltransferase: A4GALT (105858530).
(2) Globotriaosylceramide => Globoside. UDP-N-acetyl-D-galactosamine + Globotriaosylceramide <=> UDP + Globoside (R05962, EC 2.4.1.79). Catalysed by galactosylgalactosylglucosylceramide beta-D-acetylgalactosaminyltransferase: 105865205, B3GALNT1 (105881201).

Further reactions:
Lactosylceramide => iGb3-Cer. UDP-D-galactose + Lactosylceramide <=> UDP + iGb3-Cer (R11320, EC 2.4.1.87). Catalysed by alpha-1,3-galactosyltransferase 2: A3GALT2 (105871787).
iGb3-Cer => iGb4-Cer. UDP-N-acetyl-D-galactosamine + iGb3-Cer <=> UDP + iGb4-Cer (R11321, EC 2.4.1.79). Catalysed by galactosylgalactosylglucosylceramide beta-D-acetylgalactosaminyltransferase: 105865205, B3GALNT1.
iGb4-Cer => (Gal)2 (GalNAc)2 (Glc)1 (Cer)1. UDP-N-acetyl-D-galactosamine + iGb4-Cer <=> UDP + G02977 (R11322, EC 2.4.1.88). Catalysed by globoside alpha-N-acetylgalactosaminyltransferase: GBGT1 (105859872).
Globotriaosylceramide => Lactosylceramide. H2O + Globotriaosylceramide <=> D-Galactose + Lactosylceramide (R05961, EC 3.2.1.22). Catalysed by alpha-galactosidase: GLA (105872964).
Globoside => Globotriaosylceramide. H2O + Globoside <=> N-Acetyl-D-galactosamine + Globotriaosylceramide (R05963, EC 3.2.1.52). Catalysed by hexosaminidase: HEXA (105873386), HEXB (105881790).
Globoside => Galactosylgloboside. UDP-D-galactose + Globoside <=> UDP + Galactosylgloboside (R05964, EC 2.4.1.-). Catalysed by beta-1,3-galactosyltransferase 5: B3GALT5 (105880609).
(Gal)4 (GalNAc)1 (Glc)1 (GlcNAc)1 (Cer)1 => (Gal)4 (GalNAc)1 (Glc)1 (GlcNAc)1 (LFuc)1 (Cer)1. GDP-L-fucose + G00103 <=> GDP + G00104 (R05904, EC 2.4.1.152). Catalysed by 4-galactosyl-N-acetylglucosaminide 3-alpha-L-fucosyltransferase: FUT9 (105874021).
Galactosylgloboside => Monosialylgalactosylgloboside. CMP-N-acetylneuraminate + Galactosylgloboside <=> CMP + Monosialylgalactosylgloboside (R05967, EC 2.4.3.2). Catalysed by beta-galactoside alpha-2,3-sialyltransferase (sialyltransferase 4A): ST3GAL1 (105882778); beta-galactoside alpha-2,3-sialyltransferase (sialyltransferase 4B): ST3GAL2 (105875430).
Monosialylgalactosylgloboside => V3(NeuAc)2-Gb5Cer. Monosialylgalactosylgloboside + CMP-N-acetylneuraminate <=> V3(NeuAc)2-Gb5Cer + CMP (R13175, EC 2.4.3.8). Catalysed by alpha-N-acetylneuraminate alpha-2,8-sialyltransferase (sialyltransferase 8A): ST8SIA1 (105882799).
Galactosylgloboside => Globo-H. GDP-L-fucose + Galactosylgloboside <=> GDP + Globo-H (R05968, EC 2.4.1.69). Catalysed by galactoside 2-L-fucosyltransferase 1/2: 105865666, FUT1 (105865678), FUT2 (105865687), 105870481.
Globo-H => Globo-A. Globo-H + UDP-N-acetyl-D-galactosamine <=> Globo-A + UDP (R13171, EC 2.4.1.40). Catalysed by histo-blood group ABO system transferase: 105876954.
Globo-H => Globo-B. Globo-H + UDP-D-galactose <=> Globo-B + UDP (R13172, EC 2.4.1.37). Catalysed by histo-blood group ABO system transferase: 105876954.
Globoside => Forssman antigen. UDP-N-acetyl-D-galactosamine + Globoside <=> UDP + Forssman antigen (R05965, EC 2.4.1.88). Catalysed by globoside alpha-N-acetylgalactosaminyltransferase: GBGT1.
Forssman antigen => Globoside. H2O + Forssman antigen <=> N-Acetyl-D-galactosamine + Globoside (R05966, EC 3.2.1.49). Catalysed by alpha-N-acetylgalactosaminidase: NAGA (105858599).
Globoside => IV4-alpha-Gal-Gb4Cer. UDP-D-galactose + Globoside <=> UDP + IV4-alpha-Gal-Gb4Cer (R11376, EC 2.4.1.228). Catalysed by lactosylceramide 4-alpha-galactosyltransferase: A4GALT.
IV4-alpha-Gal-Gb4Cer => NORint. UDP-N-acetyl-D-galactosamine + IV4-alpha-Gal-Gb4Cer <=> UDP + NORint (R11379, EC 2.4.1.79). Catalysed by galactosylgalactosylglucosylceramide beta-D-acetylgalactosaminyltransferase: 105865205, B3GALNT1.
NORint => NOR2 antigen. UDP-D-galactose + NORint <=> UDP + NOR2 antigen (R11377, EC 2.4.1.228). Catalysed by lactosylceramide 4-alpha-galactosyltransferase: A4GALT.

Name of this pathway: Glycosphingolipid biosynthesis - globo and isoglobo series - Microcebus murinus (gray mouse lemur)
KEGG pathway mmur00603
Class: Metabolism > Glycan biosynthesis and metabolism

Modules complete in this genome:
Glycosphingolipid biosynthesis, globo-series, LacCer => Gb4Cer (M00068)
